MapMan bin: RNA biosynthesis > transcriptional regulation > transcription factor (TIFY)
Species: Brachypodium distachyon
Database: MapMan bin assignment (PLAZA 5.0)
Identifier: 15.5.43
Parent bin: RNA biosynthesis > transcriptional regulation

Genes assigned to this bin (14):
LOC100829745, LOC100828942, LOC104582329, LOC100828668, LOC100821948, LOC104583861, LOC100840384, LOC100844894, LOC100834439, LOC100825629, LOC106865416, LOC100834743, LOC100828261, LOC100845206
